A KEGG organism pathway
Organism: Vigna radiata (mung bean) (Eukaryotes > Plants > Eudicots > Pea family)
Projected from a reference pathway through KEGG orthologs, so not all of it need apply to this organism.

Genes:
106764943: DNA polymerase I A, chloroplastic/mitochondrial [K02335; EC 2.7.7.7]
106776065: DNA polymerase I B, chloroplastic/mitochondrial [K02335; EC 2.7.7.7]
106754365: RING-box protein 1a [K03868; EC 2.3.2.32]
106761091: RING-box protein 1a [K03868; EC 2.3.2.32]
106761707: RING-box protein 1a-like [K03868; EC 2.3.2.32]
106775868: cullin-4 [K10609]
106768321: DNA damage-binding protein 1a [K10610]
106763140: DNA damage-binding protein 2 [K10140]
106762997: DNA repair protein RAD4 isoform X1 [K10838]
106759744: ubiquitin receptor RAD23b [K10839]
106771889: ubiquitin receptor RAD23d-like [K10839]
106771891: ubiquitin receptor RAD23c-like isoform X2 [K10839]
106774248: ubiquitin receptor RAD23b-like isoform X1 [K10839]
106759863: DNA excision repair protein ERCC-8 [K10570]
106772450: protein CHROMATIN REMODELING 8 isoform X1 [K10841]
106754105: UV-stimulated scaffold protein [K23720]
106777530: DNA-directed RNA polymerase II subunit 1 [K03006; EC 2.7.7.6]
106762532: DNA-directed RNA polymerase II subunit RPB2 isoform X1 [K03010; EC 2.7.7.6]
106775797: DNA-directed RNA polymerase II subunit RPB2 [K03010; EC 2.7.7.6]
106765660: DNA-directed RNA polymerases II, IV and V subunit 3 [K03011]
106773557: DNA-directed RNA polymerase II subunit 4 [K03012]
106775356: DNA-directed RNA polymerases IV and V subunit 4 [K03012]
106752541: DNA-directed RNA polymerase V subunit 5A [K03013]
106760544: DNA-directed RNA polymerase V subunit 5C isoform X1 [K03013]
106763925: DNA-directed RNA polymerases II and IV subunit 5A-like [K03013]
106767413: DNA-directed RNA polymerases II and IV subunit 5A [K03013]
106769565: DNA-directed RNA polymerases II and IV subunit 5A [K03013]
106769573: DNA-directed RNA polymerases II and IV subunit 5A-like [K03013]
106770877: DNA-directed RNA polymerases II, IV and V subunit 6A [K03014]
106771260: DNA-directed RNA polymerases II, IV and V subunit 6A [K03014]
106764297: DNA-directed RNA polymerase II subunit RPB7 isoform X1 [K03015]
106765538: DNA-directed RNA polymerase II subunit RPB7 [K03015]
106770848: DNA-directed RNA polymerase II subunit RPB7 [K03015]
106761461: DNA-directed RNA polymerases II, IV and V subunit 8B [K03016]
106769948: DNA-directed RNA polymerases II, IV and V subunit 8B [K03016]
106760224: DNA-directed RNA polymerases II, IV and V subunit 9A [K03017]
106767320: DNA-directed RNA polymerases II, IV and V subunit 9A [K03017]
106761322: DNA-directed RNA polymerase subunit 10-like protein [K03007]
106777329: DNA-directed RNA polymerase subunit 10-like protein [K03007]
106767094: DNA-directed RNA polymerases II, IV and V subunit 12 [K03009]
106755651: DNA-directed RNA polymerases II, IV and V subunit 11 [K03008]
106774441: cyclin-dependent kinase D-3 isoform X1 [K02202; EC 2.7.11.22, 2.7.11.23]
106774524: cyclin-dependent kinase D-3 [K02202; EC 2.7.11.22, 2.7.11.23]
106777693: uncharacterized protein LOC106777693 [K10842]
106779297: uncharacterized protein LOC106779297 [K10842]
106772644: cyclin-H1-1 [K06634]
106768950: DNA repair helicase XPB1 [K10843; EC 5.6.2.4]
106774431: DNA repair helicase XPD [K10844; EC 5.6.2.3]
106767754: RNA polymerase II transcription factor [K10845]
106772494: probable RNA polymerase II transcription factor [K03141]
106753698: general transcription factor IIH subunit 2 [K03142]
106759988: RNA polymerase II transcription factor [K03143]
106765355: general transcription factor IIH subunit 4 [K03144]
106759234: DNA repair protein UVH3 [K10846]
106762300: replication protein [K07466]
106765514: replication protein [K07466]
106778052: replication protein [K07466]
106764059: replication protein [K10739]
106767348: replication protein [K10739]
106757309: replication protein [K10740]
106771438: replication protein [K10740]
106778081: DNA repair endonuclease UVH1 isoform X2 [K10848; EC 3.1.-.-]
106770909: DNA excision repair protein ERCC-1 isoform X1 [K10849]
106779647: DNA polymerase delta catalytic subunit [K02327; EC 2.7.7.7]
106756798: DNA polymerase delta small subunit isoform X1 [K02328]
106778130: uncharacterized protein LOC106778130 [K03504]
106752850: uncharacterized protein LOC106752850 [K03505]
106756208: DNA polymerase epsilon catalytic subunit [K02324; EC 2.7.7.7]
106764981: DNA polymerase epsilon subunit [K02325; EC 2.7.7.7]
106755835: DNA polymerase epsilon subunit 3 [K02326; EC 2.7.7.7]
106775089: proliferating cell nuclear antigen [K04802]
106756431: replication factor [K10754]

Name of this pathway: Nucleotide excision repair - Vigna radiata (mung bean)
KEGG pathway vra03420
Class: Genetic Information Processing > Replication and repair

Nucleotide excision repair (NER) is a mechanism to recognize and repair bulky DNA damage caused by compounds, environmental carcinogens, and exposure to UV-light. In humans hereditary defects in the NER pathway are linked to at least three diseases: xeroderma pigmentosum (XP), Cockayne syndrome (CS), and trichothiodystrophy (TTD). The repair of damaged DNA involves at least 30 polypeptides within two different sub-pathways of NER known as transcription-coupled repair (TCR-NER) and global genome repair (GGR-NER). TCR refers to the expedited repair of lesions located in the actively transcribed strand of genes by RNA polymerase II (RNAP II). In GGR-NER the first step of damage recognition involves XPC-hHR23B complex together with XPE complex (in prokaryotes, uvrAB complex). The following steps of GGR-NER and TCR-NER are similar.

Related pathways:
RNA polymerase; Ubiquitin mediated proteolysis
